EMBL GEMs Prauserella marina DSM 45268: Sulfur metabolism
Organism: Prauserella marina DSM 45268
5 reactions and 3 genes.
The model file names no subsystems; reactions are grouped by the subsystem or pathway that their identifiers have in BiGG, VMH, KEGG or MetaCyc, so a group may be only a fragment of its pathway.

- Reduced FMN + O2 + Taurine → Aminoacetaldehyde + FMN + H+ + H2O + Sulfite in the cytosol. FMNH2 dependent monooxygenase, encoded by WP_091804981.1.
- Aminoacetaldehyde + H2O + NAD+ → Glycine + 2 H+ + NADH in the cytosol. Aminoacetaldehyde oxidation, no gene assigned.
- 5 H+ + 3 NADPH + Sulfite → 3 H2O + Hydrogen sulfide + 3 NADP+ in the cytosol. Sulfite reductase (NADPH2) (EC 1.8.1.2), no gene assigned.
- H2O + Bimane conjugated mycothiol (mtb) → 1D-myo-inositol 2-deoxy-D-glucopyranoside + Acetyl-cystine-bimane in the cytosol. MSHAMID, encoded by WP_091809180.1.
- Acetyl-CoA + Cys-1D-myo-inositol 2-deoxy-D-glucopyranoside → CoA + Mycothiol (reduced) in the cytosol. Mycothiol synthase, encoded by WP_091805732.1.